Pathway: Ribosome - Actinobacillus suis ATCC 33415
KEGG pathway ass03010
Organism: Actinobacillus suis ATCC 33415 (Prokaryotes > Bacteria > other Gammaproteobacteria > Actinobacillus)
Genes are placed on KEGG's reference pathway by orthology. The organism may not use every step.
Class: Genetic Information Processing > Translation

Genes
ASU1_r11497: 16S ribosomal RNA [K01977]
ASU1_r11499: 16S ribosomal RNA [K01977]
ASU1_r11501: 16S ribosomal RNA [K01977]
ASU1_r11503: 16S ribosomal RNA [K01977]
ASU1_r11505: 16S ribosomal RNA [K01977]
ASU1_r11507: 16S ribosomal RNA [K01977]
ASU1_r11509: 23S ribosomal RNA [K01980]
ASU1_r11511: 23S ribosomal RNA [K01980]
ASU1_r11513: 23S ribosomal RNA [K01980]
ASU1_r11515: 23S ribosomal RNA [K01980]
ASU1_r11517: 23S ribosomal RNA [K01980]
ASU1_r11519: 23S ribosomal RNA [K01980]
ASU1_r11483: 5S ribosomal RNA [K01985]
ASU1_r11485: 5S ribosomal RNA [K01985]
ASU1_r11487: 5S ribosomal RNA [K01985]
ASU1_r11489: 5S ribosomal RNA [K01985]
ASU1_r11491: 5S ribosomal RNA [K01985]
ASU1_r11493: 5S ribosomal RNA [K01985]
ASU1_r11495: 5S ribosomal RNA [K01985]
rpsA (ASU1_03110): 30S ribosomal protein S1 [K02945]
rpsB (ASU1_03985): 30S ribosomal protein S2 [K02967]
rpsC (ASU1_08615): 30S ribosomal protein S3 [K02982]
rpsD (ASU1_08525): 30S ribosomal protein S4 [K02986]
rpsE (ASU1_08560): 30S ribosomal protein S5 [K02988]
rpsF (ASU1_00850): 30S ribosomal protein S6 [K02990]
ASU1_10420: 30S ribosomal protein S7 [K02992]
rpsH (ASU1_08575): 30S ribosomal protein S8 [K02994]
rpsI (ASU1_03775): 30S ribosomal protein S9 [K02996]
rpsJ (ASU1_08650): 30S ribosomal protein S10 [K02946]
rpsK (ASU1_08530): 30S ribosomal protein S11 [K02948]
rpsL (ASU1_10415): 30S ribosomal protein S12 [K02950]
rpsM (ASU1_08535): 30S ribosomal protein S13 [K02952]
rpsN (ASU1_08580): 30S ribosomal protein S14 [K02954]
rpsO (ASU1_01555): 30S ribosomal protein S15 [K02956]
rpsP (ASU1_08510): 30S ribosomal protein S16 [K02959]
rpsQ (ASU1_08600): 30S ribosomal protein S17 [K02961]
rpsR (ASU1_00860): 30S ribosomal protein S18 [K02963]
rpsS (ASU1_08625): 30S ribosomal protein S19 [K02965]
rpsT (ASU1_08660): 30S ribosomal protein S20 [K02968]
rpsU (ASU1_10630): 30S ribosomal protein S21 [K02970]
rplA (ASU1_09660): 50S ribosomal protein L1 [K02863]
rplB (ASU1_08630): 50S ribosomal protein L2 [K02886]
rplC (ASU1_08645): 50S ribosomal protein L3 [K02906]
rplD (ASU1_08640): 50S ribosomal protein L4 [K02926]
rplE (ASU1_08585): 50S ribosomal protein L5 [K02931]
rplF (ASU1_08570): 50S ribosomal protein L6 [K02933]
rplI (ASU1_00865): 50S ribosomal protein L9 [K02939]
rplJ (ASU1_09820): 50S ribosomal protein L10 [K02864]
rplK (ASU1_09655): 50S ribosomal protein L11 [K02867]
rplL (ASU1_09825): 50S ribosomal protein L7/L12 [K02935]
rplM (ASU1_03780): 50S ribosomal protein L13 [K02871]
rplN (ASU1_08595): 50S ribosomal protein L14 [K02874]
rplO (ASU1_08550): 50S ribosomal protein L15 [K02876]
rplP (ASU1_08610): 50S ribosomal protein L16 [K02878]
rplQ (ASU1_08515): 50S ribosomal protein L17 [K02879]
rplR (ASU1_08565): 50S ribosomal protein L18 [K02881]
rplS (ASU1_08495): 50S ribosomal protein L19 [K02884]
rplT (ASU1_01660): 50S ribosomal protein L20 [K02887]
rplU (ASU1_00085): 50S ribosomal protein L21 [K02888]
rplV (ASU1_08620): 50S ribosomal protein L22 [K02890]
rplW (ASU1_08635): 50S ribosomal protein L23 [K02892]
rplX (ASU1_08590): 50S ribosomal protein L24 [K02895]
rplY (ASU1_04160): 50S ribosomal protein L25 [K02897]
rpmA (ASU1_00090): 50S ribosomal protein L27 [K02899]
rpmB (ASU1_07425): 50S ribosomal protein L28 [K02902]
rpmC (ASU1_08605): 50S ribosomal protein L29 [K02904]
rpmD (ASU1_08555): 50S ribosomal protein L30 [K02907]
rpmE (ASU1_01765): 50S ribosomal protein L31 [K02909]
rpmE2 (ASU1_08330): 50S ribosomal protein L31 type B [K02909]
rpmF (ASU1_10685): 50S ribosomal protein L32 [K02911]
rpmG (ASU1_07420): 50S ribosomal protein L33 [K02913]
rpmH (ASU1_07570): 50S ribosomal protein L34 [K02914]
rpmI (ASU1_01655): 50S ribosomal protein L35 [K02916]
rpmJ (ASU1_08325): 50S ribosomal protein L36 [K02919]
rpmJ (ASU1_08540): 50S ribosomal protein L36 [K02919]
